A KEGG organism pathway
Organism: Celeribacter ethanolicus (Prokaryotes > Bacteria > Alphaproteobacteria > Celeribacter)
The steps and any description are KEGG's general ones. This genome's genes are matched to them by orthology.

## Reaction sequence 1 (genes listed for only part of it)
(1) Pyruvate => (R)-2-Methylmalate. Reaction R07399. No gene is listed for this step.
(2) (R)-2-Methylmalate <=> 2-Methylmaleate. (R)-2-Methylmalate <=> 2-Methylmaleate + H2O (R03896, EC 4.2.1.35). Catalysed by 3-isopropylmalate/(R)-2-methylmalate dehydratase large subunit: leuC (CEW89_13675); 3-isopropylmalate/(R)-2-methylmalate dehydratase small subunit: leuD (CEW89_13680).
(3) 2-Methylmaleate <=> D-erythro-3-Methylmalate. 2-Methylmaleate + H2O <=> D-erythro-3-Methylmalate (R03898, EC 4.2.1.35). Catalysed by 3-isopropylmalate/(R)-2-methylmalate dehydratase large subunit: leuC; 3-isopropylmalate/(R)-2-methylmalate dehydratase small subunit: leuD.
(4) D-erythro-3-Methylmalate <=> 2-Oxobutanoate. 2-Oxobutanoate + CO2 + NADH + H+ <=> D-erythro-3-Methylmalate + NAD+ (R00994, EC 1.1.1.85). Catalysed by 3-isopropylmalate dehydrogenase: leuB (CEW89_13710).

## Further reactions
  Pyruvate => (S)-2-Acetolactate. (S)-2-Acetolactate + CO2 <=> 2 Pyruvate (R00226, EC 2.2.1.6). Catalysed by acetolactate synthase I/II/III large subunit: CEW89_01315; acetolactate synthase I/III small subunit: CEW89_01310.
  Propanoyl-CoA + Glyoxylate <=> L-erythro-3-Methylmalyl-CoA (R00934, EC 4.1.3.24). Catalysed by malyl-CoA/(S)-citramalyl-CoA lyase: CEW89_10920.
  L-erythro-3-Methylmalyl-CoA <=> 2-Methylfumaryl-CoA. L-erythro-3-Methylmalyl-CoA <=> 2-Methylfumaryl-CoA + H2O (R05076, EC 4.2.1.148). Catalysed by 2-methylfumaryl-CoA hydratase: CEW89_10085.
  Itaconate <=> Itaconyl-CoA. ATP + Itaconate + CoA <=> ADP + Orthophosphate + Itaconyl-CoA (R02404, EC 6.2.1.5). Catalysed by succinyl-CoA synthetase alpha subunit: CEW89_10135; succinyl-CoA synthetase beta subunit: CEW89_10125.
  (3S)-Citramalyl-CoA <=> Pyruvate. (3S)-Citramalyl-CoA <=> Acetyl-CoA + Pyruvate (R00237, EC 4.1.3.25). Catalysed by malyl-CoA/(S)-citramalyl-CoA lyase: CEW89_10920.

This pathway is C5-Branched dibasic acid metabolism - Celeribacter ethanolicus.
KEGG pathway ceh00660
Class: Metabolism > Carbohydrate metabolism
